A KEGG organism pathway
Organism: Xanthomonas hawaiiensis (Prokaryotes > Bacteria > other Gammaproteobacteria > Xanthomonas)
Genes are placed on KEGG's reference pathway by orthology. The organism may not use every step.
Only part of this genome's gene assignments is listed here.

[Genes]
- ligD (PG878_00860): bifunctional non-homologous end joining protein LigD [K01971; EC 6.5.1.1]

This pathway is Non-homologous end-joining - Xanthomonas hawaiiensis.
KEGG pathway xha03450
Class: Genetic Information Processing > Replication and repair
